Organism: Centipeda artemidis F0399. Proteins placed by automatic annotation (unreviewed entries).

Sub-pathway: 2-hydroxy-3-oxobutyl phosphate from D-ribulose 5-phosphate
Step 1 of 1: 3,4-dihydroxy-2-butanone-4-phosphate synthase (EC 4.1.99.12); GTP cyclohydrolase II (EC 3.5.4.25). Genes: ribBA (HMPREF9555_01003, E7N1Z3)
  D-ribulose 5-phosphate = (2S)-2-hydroxy-3-oxobutyl phosphate + formate + H(+) [RHEA:18457]
  GTP + 4 H2O = 2,5-diamino-6-hydroxy-4-(5-phosphoribosylamino)-pyrimidine + formate + 2 phosphate + 3 H(+) [RHEA:23704]

Sub-pathway: 5-amino-6-(D-ribitylamino)uracil from GTP
Step 2 of 4: diaminohydroxyphosphoribosylaminopyrimidine deaminase (EC 3.5.4.26); 5-amino-6-(5-phosphoribosylamino)uracil reductase (EC 1.1.1.193). Genes: ribD (HMPREF9555_01001, E7N1Z1)
  2,5-diamino-6-hydroxy-4-(5-phosphoribosylamino)-pyrimidine + H2O + H(+) = 5-amino-6-(5-phospho-D-ribosylamino)uracil + NH4(+) [RHEA:21868]
  5-amino-6-(5-phospho-D-ribitylamino)uracil + NADP(+) = 5-amino-6-(5-phospho-D-ribosylamino)uracil + NADPH + H(+) [RHEA:17845]

Sub-pathway: riboflavin from 2-hydroxy-3-oxobutyl phosphate and 5-amino-6-(D-ribitylamino)uracil
Step 1 of 2: 6,7-dimethyl-8-ribityllumazine synthase (EC 2.5.1.78). Genes: ribH (HMPREF9555_01004, E7N1Z4)
  (2S)-2-hydroxy-3-oxobutyl phosphate + 5-amino-6-(D-ribitylamino)uracil = 6,7-dimethyl-8-(1-D-ribityl)lumazine + phosphate + 2 H2O + H(+) [RHEA:26152]

Pathway: riboflavin biosynthesis (cofactor biosynthesis) in Centipeda artemidis F0399.
